Mismatch repair - Acetobacter orientalis
KEGG pathway aot03430
Organism: Acetobacter orientalis (Prokaryotes > Bacteria > Alphaproteobacteria > Acetobacter)
Genes are placed on KEGG's reference pathway by orthology. The organism may not use every step.
Class: Genetic Information Processing > Replication and repair

Genes:
* AcetOri_orf01074: DNA mismatch repair protein MutS [K03555]
* AcetOri_orf01560: DNA mismatch repair protein MutL [K03572]
* AcetOri_orf00056p: DNA helicase II [K03657; EC 5.6.2.4]
* AcetOri_orf00134: DNA helicase II [K03657; EC 5.6.2.4]
* AcetOri_orf03058: exodeoxyribonuclease VII large subunit [K03601; EC 3.1.11.6]
* AcetOri_orf00708: exodeoxyribonuclease VII small subunit [K03602; EC 3.1.11.6]
* AcetOri_orf01803: single-stranded-DNA-specific exonuclease RecJ [K07462; EC 3.1.-.-]
* AcetOri_orf01804: single-stranded-DNA-specific exonuclease RecJ [K07462; EC 3.1.-.-]
* AcetOri_orf00031p: single-stranded DNA-binding protein [K03111]
* AcetOri_orf02802: single-stranded DNA-binding protein [K03111]
* AcetOri_orf04416: single-stranded DNA-binding protein [K03111]
* AcetOri_orf00228p: DNA polymerase [K02337; EC 2.7.7.7]
* AcetOri_orf04591: DNA polymerase III subunit alpha [K02337; EC 2.7.7.7]
* AcetOri_orf04592: DNA polymerase III subunit alpha [K02337; EC 2.7.7.7]
* AcetOri_orf00472: DNA polymerase III subunit beta [K02338; EC 2.7.7.7]
* AcetOri_orf03119: DNA polymerase III subunit gamma/tau [K02343; EC 2.7.7.7]
* AcetOri_orf03356: DNA polymerase III subunit delta [K02340; EC 2.7.7.7]
* AcetOri_orf00332: DNA polymerase III subunit delta' [K02341; EC 2.7.7.7]
* AcetOri_orf04402: DNA polymerase III subunit epsilon [K02342; EC 2.7.7.7]
* AcetOri_orf04788: DNA polymerase III subunit epsilon [K02342; EC 2.7.7.7]
* AcetOri_orf04878: DNA polymerase III subunit epsilon [K02342; EC 2.7.7.7]
* AcetOri_orf01606: DNA polymerase III subunit chi [K02339; EC 2.7.7.7]
* AcetOri_orf04675: DNA ligase (NAD(+)) LigA [K01972; EC 6.5.1.2]
